AGORA2 Paeniclostridium sordellii R32921: Glycerophospholipid metabolism (part 2 of 2)
Organism: Paeniclostridium sordellii R32921
151 reactions and 21 genes.
Reactions are grouped by the subsystem they have in other AGORA2 strains.

75. anteisoheptadecanoyl-phosphatidylserine decarboxylase, EC 4.1.1.65
   H+ + Phosphatidylserine (14-methyl-hexadecanoyl, anteiso-C17) => CO2 + Phosphatidylethanolamine (14-methyl-hexadecanoyl, anteiso-C17)  (cytoplasm)
   MetaNetX MNXR28690

76. isotetradecanoyl-glycerol-3-phosphate O-acyltransferase, EC 2.3.1.15
   Glycerol 3-phosphate + H+ + fa1coa,Iso-C14:0 CoA Isotetradecanoyl-CoA => 1-isotetradecanoyl-sn-glycerol 3-phosphate (12-methyl-tridecanoyl, iso-C14) + CoA  (cytoplasm)
   Genes: Paeniclostridium_sordellii_R32921__.RAST.CDS.181 and Paeniclostridium_sordellii_R32921__.RAST.CDS.128
   MetaNetX MNXR28664

77. isotetradecanoyl-1-acylglycerol-3-phosphate O-acyltransferase, EC 2.3.1.51
   1-isotetradecanoyl-sn-glycerol 3-phosphate (12-methyl-tridecanoyl, iso-C14) + fa1coa,Iso-C14:0 CoA Isotetradecanoyl-CoA => CoA + H+ + 1,2-diisotetradecanoyl-sn-glycerol 3-phosphate (12-methyl-tridecanoyl, iso-C14)  (cytoplasm)
   Genes: Paeniclostridium_sordellii_R32921__.RAST.CDS.1186 or Paeniclostridium_sordellii_R32921__.RAST.CDS.1220
   MetaNetX MNXR28673

78. isotetradecanoyl-phosphatidate cytidylyltransferase, EC 2.7.7.41
   CTP + H+ + 1,2-diisotetradecanoyl-sn-glycerol 3-phosphate (12-methyl-tridecanoyl, iso-C14) => CDP-1,2-diisotetradecanoylglycerol (12-methyl-tridecanoyl, iso-C14) + Diphosphate  (cytoplasm)
   Genes: Paeniclostridium_sordellii_R32921__.RAST.CDS.485
   MetaNetX MNXR80503

79. isotetradecanoyl-CDPdiacylglycerolsn-glycerol-3-phosphate 3-phosphatidyltransferase, EC 2.7.8.5
   CDP-1,2-diisotetradecanoylglycerol (12-methyl-tridecanoyl, iso-C14) + Glycerol 3-phosphate => CMP + H+ + Phosphatidylglycerophosphate (12-methyltridecanoyl, iso-C14)  (cytoplasm)
   Genes: Paeniclostridium_sordellii_R32921__.RAST.CDS.472 or Paeniclostridium_sordellii_R32921__.RAST.CDS.2256
   MetaNetX MNXR28718

80. isopentadecanoyl-glycerol-3-phosphate O-acyltransferase, EC 2.3.1.15
   Glycerol 3-phosphate + H+ + fa3coa,Iso-C15:0 CoA Isopentadecanoyl-CoA => 1-isopentadecanoyl-sn-glycerol 3-phosphate (13-methyl-tetradecanoyl, iso-C15) + CoA  (cytoplasm)
   Genes: Paeniclostridium_sordellii_R32921__.RAST.CDS.181 and Paeniclostridium_sordellii_R32921__.RAST.CDS.128
   MetaNetX MNXR28665

81. isopentadecanoyl-1-acylglycerol-3-phosphate O-acyltransferase, EC 2.3.1.51
   1-isopentadecanoyl-sn-glycerol 3-phosphate (13-methyl-tetradecanoyl, iso-C15) + fa3coa,Iso-C15:0 CoA Isopentadecanoyl-CoA => CoA + H+ + 1,2-diisopentadecanoyl-sn-glycerol 3-phosphate (13-methyl-tetradecanoyl, iso-C15)  (cytoplasm)
   Genes: Paeniclostridium_sordellii_R32921__.RAST.CDS.1220 or Paeniclostridium_sordellii_R32921__.RAST.CDS.1186
   MetaNetX MNXR28674

82. isopentadecanoyl-phosphatidate cytidylyltransferase, EC 2.7.7.41
   CTP + H+ + 1,2-diisopentadecanoyl-sn-glycerol 3-phosphate (13-methyl-tetradecanoyl, iso-C15) => CDP-1,2-diisopentadecanoylglycerol (13-methyl-tetradecanoyl, iso-C15) + Diphosphate  (cytoplasm)
   Genes: Paeniclostridium_sordellii_R32921__.RAST.CDS.485
   MetaNetX MNXR80504

83. isopentadecanoyl-CDPdiacylglycerolsn-glycerol-3-phosphate 3-phosphatidyltransferase, EC 2.7.8.5
   CDP-1,2-diisopentadecanoylglycerol (13-methyl-tetradecanoyl, iso-C15) + Glycerol 3-phosphate => CMP + H+ + Phosphatidylglycerophosphate (13-methyltetradecanoyl, iso-C15)  (cytoplasm)
   Genes: Paeniclostridium_sordellii_R32921__.RAST.CDS.2256 or Paeniclostridium_sordellii_R32921__.RAST.CDS.472
   MetaNetX MNXR28719

84. isohexadecanoyl-glycerol-3-phosphate O-acyltransferase, EC 2.3.1.15
   Glycerol 3-phosphate + H+ + fa6coa,Iso-C16:0 CoA Isohexadecanoyl-CoA => 1-isohexadecanoyl-sn-glycerol 3-phosphate (14-methyl-pentadecanoyl, iso-C16) + CoA  (cytoplasm)
   Genes: Paeniclostridium_sordellii_R32921__.RAST.CDS.128 and Paeniclostridium_sordellii_R32921__.RAST.CDS.181
   MetaNetX MNXR28667

85. isohexadecanoyl-1-acylglycerol-3-phosphate O-acyltransferase, EC 2.3.1.51
   1-isohexadecanoyl-sn-glycerol 3-phosphate (14-methyl-pentadecanoyl, iso-C16) + fa6coa,Iso-C16:0 CoA Isohexadecanoyl-CoA => CoA + H+ + 1,2-diisohexadecanoyl-sn-glycerol 3-phosphate (14-methyl-pentadecanoyl, iso-C16)  (cytoplasm)
   Genes: Paeniclostridium_sordellii_R32921__.RAST.CDS.1186 or Paeniclostridium_sordellii_R32921__.RAST.CDS.1220
   MetaNetX MNXR28676

86. isohexadecanoyl-phosphatidate cytidylyltransferase, EC 2.7.7.41
   CTP + H+ + 1,2-diisohexadecanoyl-sn-glycerol 3-phosphate (14-methyl-pentadecanoyl, iso-C16) => CDP-1,2-diisohexadecanoylglycerol (14-methyl-pentadecanoyl, iso-C16) + Diphosphate  (cytoplasm)
   Genes: Paeniclostridium_sordellii_R32921__.RAST.CDS.485
   MetaNetX MNXR80506

87. isohexadecanoyl-CDPdiacylglycerolsn-glycerol-3-phosphate 3-phosphatidyltransferase, EC 2.7.8.5
   CDP-1,2-diisohexadecanoylglycerol (14-methyl-pentadecanoyl, iso-C16) + Glycerol 3-phosphate => CMP + H+ + Phosphatidylglycerophosphate (14-methylpentadecanoyl, iso-C16)  (cytoplasm)
   Genes: Paeniclostridium_sordellii_R32921__.RAST.CDS.2256 or Paeniclostridium_sordellii_R32921__.RAST.CDS.472
   MetaNetX MNXR28721

88. isoheptadecanoyl-glycerol-3-phosphate O-acyltransferase, EC 2.3.1.15
   Glycerol 3-phosphate + fa11coa, Iso-C17:0 CoA Isoheptadecanoyl-CoA => 1-isoheptadecanoyl-sn-glycerol 3-phosphate (15-methyl-hexadecanoyl, iso-C17) + CoA  (cytoplasm)
   Genes: Paeniclostridium_sordellii_R32921__.RAST.CDS.181 and Paeniclostridium_sordellii_R32921__.RAST.CDS.128
   MetaNetX MNXR28662

89. isoheptadecanoyl-1-acylglycerol-3-phosphate O-acyltransferase, EC 2.3.1.51
   1-isoheptadecanoyl-sn-glycerol 3-phosphate (15-methyl-hexadecanoyl, iso-C17) + fa11coa, Iso-C17:0 CoA Isoheptadecanoyl-CoA => CoA + 1,2-diisoheptadecanoyl-sn-glycerol 3-phosphate (15-methyl-hexadecanoyl, iso-C17)  (cytoplasm)
   Genes: Paeniclostridium_sordellii_R32921__.RAST.CDS.1220 or Paeniclostridium_sordellii_R32921__.RAST.CDS.1186
   MetaNetX MNXR28672

90. isoheptadecanoyl-phosphatidate cytidylyltransferase, EC 2.7.7.41
   CTP + H+ + 1,2-diisoheptadecanoyl-sn-glycerol 3-phosphate (15-methyl-hexadecanoyl, iso-C17) => CDP-1,2-diisoheptadecanoylglycerol (15-methyl-hexadecanoyl, iso-C17) + Diphosphate  (cytoplasm)
   Genes: Paeniclostridium_sordellii_R32921__.RAST.CDS.485
   MetaNetX MNXR80501

91. isoheptadecanoyl-CDPdiacylglycerolsn-glycerol-3-phosphate 3-phosphatidyltransferase, EC 2.7.8.5
   CDP-1,2-diisoheptadecanoylglycerol (15-methyl-hexadecanoyl, iso-C17) + Glycerol 3-phosphate => CMP + H+ + Phosphatidylglycerophosphate (15-methyl-hexadecanoyl, iso-C17)  (cytoplasm)
   Genes: Paeniclostridium_sordellii_R32921__.RAST.CDS.2256 or Paeniclostridium_sordellii_R32921__.RAST.CDS.472
   MetaNetX MNXR28716

92. isoheptadecanoyl-Phosphatidylglycerophosphate phosphohydrolase, EC 3.1.3.27
   H2O + Phosphatidylglycerophosphate (15-methyl-hexadecanoyl, iso-C17) => Phosphatidylglycerol (15-methyl-hexadecanoyl, iso-C17) + phosphate  (cytoplasm)
   MetaNetX MNXR28722

93. isoheptadecanoyl-CDPdiacylglycerol-serine O-phosphatidyltransferase, EC 2.7.8.8
   CDP-1,2-diisoheptadecanoylglycerol (15-methyl-hexadecanoyl, iso-C17) + L-serine => CMP + H+ + Phosphatidylserine (15-methyl-hexadecanoyl, iso-C17)  (cytoplasm)
   MetaNetX MNXR28683

94. isoheptadecanoyl-phosphatidylserine decarboxylase, EC 4.1.1.65
   H+ + Phosphatidylserine (15-methyl-hexadecanoyl, iso-C17) => CO2 + Phosphatidylethanolamine (15-methyl-hexadecanoyl, iso-C17)  (cytoplasm)
   MetaNetX MNXR28689

95. glycerol-3-phosphate cytidylyltransferase, EC 2.7.7.39
   CTP + Glycerol 3-phosphate + H+ => CDPglycerol + Diphosphate  (cytoplasm)
   MetaNetX MNXR99874

96. glycerol-3-phosphate dehydrogenase (NADP), EC 1.1.1.94
   Glycerol 3-phosphate + NADP+ => Dihydroxyacetone phosphate + H+ + NADPH  (cytoplasm)
   Genes: Paeniclostridium_sordellii_R32921__.RAST.CDS.2280 or Paeniclostridium_sordellii_R32921__.RAST.CDS.129
   Rhea 11099; KEGG R00844; MetaNetX MNXR99877

97. Phosphatidylserine syntase (n-C18:0), EC 2.7.8.8
   CDP-1,2-dioctadecanoylglycerol + L-serine => CMP + H+ + phosphatidylserine (dioctadecanoyl, n-C18:0)  (cytoplasm)
   MetaNetX MNXR69817

98. Phosphatidylserine decarboxylase (n-C18:0), EC 4.1.1.65
   H+ + phosphatidylserine (dioctadecanoyl, n-C18:0) => CO2 + phosphatidylethanolamine (dioctadecanoyl, n-C18:0)  (cytoplasm)
   MetaNetX MNXR69806

99. apolipoprotein N acyl transferase, EC 2.3.1.-
   Acetyl-CoA + H2O + 2,3,4,5-Tetrahydrodipicolinate <=> N Acetyl L 2 amino 6 oxopimelate + CoA  (cytoplasm)
   Genes: Paeniclostridium_sordellii_R32921__.RAST.CDS.2127
   MetaNetX MNXR7835

100. 6-carboxyhexanoate-CoA ligase, EC 6.2.1.14
   ATP + CoA + Pimelate => AMP + Pimeloyl-CoA + Diphosphate  (cytoplasm)
   Genes: Paeniclostridium_sordellii_R32921__.RAST.CDS.620
   MetaNetX MNXR1141

101. diacylglycerol kinase (n-C12:0), EC 2.7.1.107
   1,2-Diacyl-sn-glycerol (didodecanoyl, n-C12:0) + ATP => ADP + H+ + 1,2-didodecanoyl-sn-glycerol 3-phosphate  (cytoplasm)
   Genes: Paeniclostridium_sordellii_R32921__.RAST.CDS.2400
   MetaNetX MNXR94179

102. diacylglycerol kinase (n-C14:0), EC 2.7.1.107
   1,2-Diacyl-sn-glycerol (ditetradecanoyl, n-C14:0) + ATP => ADP + H+ + 1,2-ditetradecanoyl-sn-glycerol 3-phosphate  (cytoplasm)
   Genes: Paeniclostridium_sordellii_R32921__.RAST.CDS.2400
   MetaNetX MNXR94180

103. diacylglycerol kinase (n-C14:1), EC 2.7.1.107
   1,2-Diacyl-sn-glycerol (ditetradec-7-enoyl, n-C14:1) + ATP => ADP + H+ + 1,2-ditetradec-7-enoyl-sn-glycerol 3-phosphate  (cytoplasm)
   Genes: Paeniclostridium_sordellii_R32921__.RAST.CDS.2400
   MetaNetX MNXR94181

104. diacylglycerol kinase (n-C16:0), EC 2.7.1.107
   1,2-Diacyl-sn-glycerol (dihexadecanoyl, n-C16:0) + ATP => ADP + H+ + 1,2-dihexadecanoyl-sn-glycerol 3-phosphate  (cytoplasm)
   Genes: Paeniclostridium_sordellii_R32921__.RAST.CDS.2400
   MetaNetX MNXR82117

105. diacylglycerol kinase (n-C16:1), EC 2.7.1.107
   1,2-Diacyl-sn-glycerol (dihexadec-9-enoyl, n-C16:1) + ATP => ADP + H+ + 1,2-dihexadec-9-enoyl-sn-glycerol 3-phosphate  (cytoplasm)
   Genes: Paeniclostridium_sordellii_R32921__.RAST.CDS.2400
   MetaNetX MNXR94182

106. diacylglycerol kinase (n-C18:0), EC 2.7.1.107
   1,2-Diacyl-sn-glycerol (dioctadecanoyl, n-C18:0) + ATP => ADP + H+ + 1,2-dioctadecanoyl-sn-glycerol 3-phosphate  (cytoplasm)
   Genes: Paeniclostridium_sordellii_R32921__.RAST.CDS.2400
   MetaNetX MNXR94183

107. diacylglycerol kinase (n-C18:1), EC 2.7.1.107
   1,2-Diacyl-sn-glycerol (dioctadec-11-enoyl, n-C18:1) + ATP => ADP + H+ + 1,2-dioctadec-11-enoyl-sn-glycerol 3-phosphate  (cytoplasm)
   Genes: Paeniclostridium_sordellii_R32921__.RAST.CDS.2400
   MetaNetX MNXR94184

108. Glycerophosphodiester Phosphodiesterase (Glycerophosphocholine), EC 3.1.4.2, 3.1.4.46
   sn-Glycero-3-phosphocholine + H2O => Choline + Glycerol 3-phosphate + H+  (cytoplasm)
   Genes: Paeniclostridium_sordellii_R32921__.RAST.CDS.1892
   Rhea 16064; KEGG R01030; MetaNetX MNXR100410

109. anteisoheptadecanoyl-Diacylglycerol kinase, EC 2.7.1.107
   1,2-Dianteisoheptadecanoyl-sn-glycerol + ATP => ADP + H+ + 1,2-dianteisoheptadecanoyl-sn-glycerol 3-phosphate (14-methyl-hexadecanoyl, anteiso-C17)  (cytoplasm)
   Genes: Paeniclostridium_sordellii_R32921__.RAST.CDS.2400
   MetaNetX MNXR28711

110. anteisopentadecanoyl-Diacylglycerol kinase, EC 2.7.1.107
   1,2-Dianteisopentadecanoyl-sn-glycerol + ATP => ADP + H+ + 1,2-dianteisopentadecanoyl-sn-glycerol 3-phosphate (12-methyl-tetradecanoyl, anteiso-C15)  (cytoplasm)
   Genes: Paeniclostridium_sordellii_R32921__.RAST.CDS.2400
   MetaNetX MNXR28714

111. isoheptadecanoyl-Diacylglycerol kinase, EC 2.7.1.107
   1,2-Diisoheptadecanoyl-sn-glycerol + ATP => ADP + H+ + 1,2-diisoheptadecanoyl-sn-glycerol 3-phosphate (15-methyl-hexadecanoyl, iso-C17)  (cytoplasm)
   Genes: Paeniclostridium_sordellii_R32921__.RAST.CDS.2400
   MetaNetX MNXR28710

112. isohexadecanoyl-Diacylglycerol kinase, EC 2.7.1.107
   1,2-Diisohexadecanoyl-sn-glycerol + ATP => ADP + H+ + 1,2-diisohexadecanoyl-sn-glycerol 3-phosphate (14-methyl-pentadecanoyl, iso-C16)  (cytoplasm)
   Genes: Paeniclostridium_sordellii_R32921__.RAST.CDS.2400
   MetaNetX MNXR28715

113. isopentadecanoyl-Diacylglycerol kinase, EC 2.7.1.107
   1,2-Diisopentadecanoyl-sn-glycerol + ATP => ADP + H+ + 1,2-diisopentadecanoyl-sn-glycerol 3-phosphate (13-methyl-tetradecanoyl, iso-C15)  (cytoplasm)
   Genes: Paeniclostridium_sordellii_R32921__.RAST.CDS.2400
   MetaNetX MNXR28713

114. isotetradecanoyl-Diacylglycerol kinase, EC 2.7.1.107
   1,2-Diisotetradecanoyl-sn-glycerol + ATP => ADP + H+ + 1,2-diisotetradecanoyl-sn-glycerol 3-phosphate (12-methyl-tridecanoyl, iso-C14)  (cytoplasm)
   Genes: Paeniclostridium_sordellii_R32921__.RAST.CDS.2400
   MetaNetX MNXR28712

115. Lysophospholipase L1 (2-acylglycerophosphoethanolamine, n-C12:0), EC 3.1.1.5
   1-Acyl-sn-glycero-3-phosphoethanolamine (n-C12:0) + H2O => laurate + sn-Glycero-3-phosphoethanolamine + H+  (cytoplasm)
   Genes: Paeniclostridium_sordellii_R32921__.RAST.CDS.887
   MetaNetX MNXR94194

116. Glycerophosphodiester phosphodiesterase (Glycerophosphoethanolamine), EC 3.1.4.46
   sn-Glycero-3-phosphoethanolamine + H2O => Ethanolamine + Glycerol 3-phosphate + H+  (cytoplasm)
   Genes: Paeniclostridium_sordellii_R32921__.RAST.CDS.1892
   MetaNetX MNXR2803

117. Lysophospholipase L1 (2-acylglycerophosphoethanolamine, n-C14:0), EC 3.1.1.5
   1-Acyl-sn-glycero-3-phosphoethanolamine (n-C14:0) + H2O => sn-Glycero-3-phosphoethanolamine + H+ + tetradecanoate (n-C14:0)  (cytoplasm)
   Genes: Paeniclostridium_sordellii_R32921__.RAST.CDS.887
   MetaNetX MNXR3277

118. Lysophospholipase L1 (2-acylglycerophosphoethanolamine, n-C14:1), EC 3.1.1.5
   1-Acyl-sn-glycero-3-phosphoethanolamine (n-C14:1) + H2O => sn-Glycero-3-phosphoethanolamine + H+ + tetradecenoate (n-C14:1)  (cytoplasm)
   Genes: Paeniclostridium_sordellii_R32921__.RAST.CDS.887
   MetaNetX MNXR94195

119. Lysophospholipase L1 (2-acylglycerophosphoethanolamine, n-C16:0), EC 3.1.1.5
   1-Acyl-sn-glycero-3-phosphoethanolamine (n-C16:0) + H2O => sn-Glycero-3-phosphoethanolamine + H+ + Hexadecanoate (n-C16:0)  (cytoplasm)
   Genes: Paeniclostridium_sordellii_R32921__.RAST.CDS.887
   MetaNetX MNXR3279

120. Lysophospholipase L1 (2-acylglycerophosphoethanolamine, n-C16:1), EC 3.1.1.5
   1-Acyl-sn-glycero-3-phosphoethanolamine (n-C16:1) + H2O => sn-Glycero-3-phosphoethanolamine + H+ + Hexadecenoate (n-C16:1)  (cytoplasm)
   Genes: Paeniclostridium_sordellii_R32921__.RAST.CDS.887
   MetaNetX MNXR94196

121. Lysophospholipase L1 (2-acylglycerophosphoethanolamine, n-C18:0), EC 3.1.1.5
   1-Acyl-sn-glycero-3-phosphoethanolamine (n-C18:0) + H2O => sn-Glycero-3-phosphoethanolamine + H+ + octadecanoate (n-C18:0)  (cytoplasm)
   Genes: Paeniclostridium_sordellii_R32921__.RAST.CDS.887
   MetaNetX MNXR80382

122. Lysophospholipase L1 (2-acylglycerophosphoethanolamine, n-C18:1), EC 3.1.1.5
   1-Acyl-sn-glycero-3-phosphoethanolamine (n-C18:1) + H2O => sn-Glycero-3-phosphoethanolamine + H+ + octadecenoate (n-C18:1)  (cytoplasm)
   Genes: Paeniclostridium_sordellii_R32921__.RAST.CDS.887
   MetaNetX MNXR80383

123. Lysophospholipase L1 (2-acylglycerophosphoglycerol, n-C12:0), EC 3.1.1.5
   1-Acyl-sn-glycero-3-phosphoglycerol (n-C12:0) + H2O => laurate + Glycerophosphoglycerol + H+  (cytoplasm)
   Genes: Paeniclostridium_sordellii_R32921__.RAST.CDS.887
   MetaNetX MNXR94197

124. Glycerophosphodiester phosphodiesterase (Glycerophosphoglycerol), EC 3.1.4.46
   Glycerophosphoglycerol + H2O => Glycerol 3-phosphate + Glycerol + H+  (cytoplasm)
   Genes: Paeniclostridium_sordellii_R32921__.RAST.CDS.1892
   MetaNetX MNXR69183

125. Lysophospholipase L1 (2-acylglycerophosphoglycerol, n-C14:0), EC 3.1.1.5
   1-Acyl-sn-glycero-3-phosphoglycerol (n-C14:0) + H2O => Glycerophosphoglycerol + H+ + tetradecanoate (n-C14:0)  (cytoplasm)
   Genes: Paeniclostridium_sordellii_R32921__.RAST.CDS.887
   MetaNetX MNXR94198

126. Lysophospholipase L1 (2-acylglycerophosphoglycerol, n-C14:1), EC 3.1.1.5
   1-Acyl-sn-glycero-3-phosphoglycerol (n-C14:1) + H2O => Glycerophosphoglycerol + H+ + tetradecenoate (n-C14:1)  (cytoplasm)
   Genes: Paeniclostridium_sordellii_R32921__.RAST.CDS.887
   MetaNetX MNXR94199

127. Lysophospholipase L1 (2-acylglycerophosphoglycerol, n-C16:0), EC 3.1.1.5
   1-Acyl-sn-glycero-3-phosphoglycerol (n-C16:0) + H2O => Glycerophosphoglycerol + H+ + Hexadecanoate (n-C16:0)  (cytoplasm)
   Genes: Paeniclostridium_sordellii_R32921__.RAST.CDS.887
   MetaNetX MNXR94200

128. Lysophospholipase L1 (2-acylglycerophosphoglycerol, n-C16:1), EC 3.1.1.5
   1-Acyl-sn-glycero-3-phosphoglycerol (n-C16:1) + H2O => Glycerophosphoglycerol + H+ + Hexadecenoate (n-C16:1)  (cytoplasm)
   Genes: Paeniclostridium_sordellii_R32921__.RAST.CDS.887
   MetaNetX MNXR94201

129. Lysophospholipase L1 (2-acylglycerophosphoglycerol, n-C18:0), EC 3.1.1.5
   1-Acyl-sn-glycero-3-phosphoglycerol (n-C18:0) + H2O => Glycerophosphoglycerol + H+ + octadecanoate (n-C18:0)  (cytoplasm)
   Genes: Paeniclostridium_sordellii_R32921__.RAST.CDS.887
   MetaNetX MNXR94202

130. Lysophospholipase L1 (2-acylglycerophosphoglycerol, n-C18:1), EC 3.1.1.5
   1-Acyl-sn-glycero-3-phosphoglycerol (n-C18:1) + H2O => Glycerophosphoglycerol + H+ + octadecenoate (n-C18:1)  (cytoplasm)
   Genes: Paeniclostridium_sordellii_R32921__.RAST.CDS.887
   MetaNetX MNXR69346

131. Lysophospholipase L2 (2-acylglycerophosphotidate, n-C12:0), EC 3.1.1.5
   2-dodecanoyl-sn-glycerol 3-phosphate + H2O => laurate + Glycerol 3-phosphate + 2 H+  (cytoplasm)
   Genes: Paeniclostridium_sordellii_R32921__.RAST.CDS.887
   MetaNetX MNXR69347

132. Lysophospholipase L2 (2-acylglycerophosphotidate, n-C14:0), EC 3.1.1.5
   2-tetradecanoyl-sn-glycerol 3-phosphate + H2O => Glycerol 3-phosphate + 2 H+ + tetradecanoate (n-C14:0)  (cytoplasm)
   Genes: Paeniclostridium_sordellii_R32921__.RAST.CDS.887
   MetaNetX MNXR69348

133. Lysophospholipase L2 (2-acylglycerophosphotidate, n-C14:1), EC 3.1.1.5
   2-tetradec-7-enoyl-sn-glycerol 3-phosphate + H2O => Glycerol 3-phosphate + 2 H+ + tetradecenoate (n-C14:1)  (cytoplasm)
   Genes: Paeniclostridium_sordellii_R32921__.RAST.CDS.887
   MetaNetX MNXR69349

134. Lysophospholipase L2 (2-acylglycerophosphotidate, n-C16:0), EC 3.1.1.5
   2-hexadecanoyl-sn-glycerol 3-phosphate + H2O => Glycerol 3-phosphate + 2 H+ + Hexadecanoate (n-C16:0)  (cytoplasm)
   Genes: Paeniclostridium_sordellii_R32921__.RAST.CDS.887
   MetaNetX MNXR83224

135. Lysophospholipase L2 (2-acylglycerophosphotidate, n-C16:1), EC 3.1.1.5
   2-hexadec-9-enoyl-sn-glycerol 3-phosphate + H2O => Glycerol 3-phosphate + 2 H+ + Hexadecenoate (n-C16:1)  (cytoplasm)
   Genes: Paeniclostridium_sordellii_R32921__.RAST.CDS.887
   MetaNetX MNXR80385

136. Lysophospholipase L2 (2-acylglycerophosphotidate, n-C18:0), EC 3.1.1.5
   2-octadecanoyl-sn-glycerol 3-phosphate + H2O => Glycerol 3-phosphate + 2 H+ + octadecanoate (n-C18:0)  (cytoplasm)
   Genes: Paeniclostridium_sordellii_R32921__.RAST.CDS.887
   MetaNetX MNXR83225

137. Lysophospholipase L2 (2-acylglycerophosphotidate, n-C18:1), EC 3.1.1.5
   2-octadec-11-enoyl-sn-glycerol 3-phosphate + H2O => Glycerol 3-phosphate + 2 H+ + octadecenoate (n-C18:1)  (cytoplasm)
   Genes: Paeniclostridium_sordellii_R32921__.RAST.CDS.887
   MetaNetX MNXR69352

138. Lysophospholipase L2 (2-acylglycerophosphoethanolamine, n-C12:0), EC 3.1.1.5
   2-Acyl-sn-glycero-3-phosphoethanolamine (n-C12:0) + H2O => laurate + sn-Glycero-3-phosphoethanolamine + H+  (cytoplasm)
   Genes: Paeniclostridium_sordellii_R32921__.RAST.CDS.887
   MetaNetX MNXR94217

139. Lysophospholipase L2 (2-acylglycerophosphoethanolamine, n-C14:0), EC 3.1.1.5
   2-Acyl-sn-glycero-3-phosphoethanolamine (n-C14:0) + H2O => sn-Glycero-3-phosphoethanolamine + H+ + tetradecanoate (n-C14:0)  (cytoplasm)
   Genes: Paeniclostridium_sordellii_R32921__.RAST.CDS.887
   MetaNetX MNXR3312

140. Lysophospholipase L2 (2-acylglycerophosphoethanolamine, n-C14:1), EC 3.1.1.5
   2-Acyl-sn-glycero-3-phosphoethanolamine (n-C14:1) + H2O => sn-Glycero-3-phosphoethanolamine + H+ + tetradecenoate (n-C14:1)  (cytoplasm)
   Genes: Paeniclostridium_sordellii_R32921__.RAST.CDS.887
   MetaNetX MNXR94218

141. Lysophospholipase L2 (2-acylglycerophosphoethanolamine, n-C16:0), EC 3.1.1.5
   2-Acyl-sn-glycero-3-phosphoethanolamine (n-C16:0) + H2O => sn-Glycero-3-phosphoethanolamine + H+ + Hexadecanoate (n-C16:0)  (cytoplasm)
   Genes: Paeniclostridium_sordellii_R32921__.RAST.CDS.887
   MetaNetX MNXR69370

142. Lysophospholipase L2 (2-acylglycerophosphoethanolamine, n-C16:1), EC 3.1.1.5
   2-Acyl-sn-glycero-3-phosphoethanolamine (n-C16:1) + H2O => sn-Glycero-3-phosphoethanolamine + H+ + Hexadecenoate (n-C16:1)  (cytoplasm)
   Genes: Paeniclostridium_sordellii_R32921__.RAST.CDS.887
   MetaNetX MNXR94219

143. Lysophospholipase L2 (2-acylglycerophosphoethanolamine, n-C18:0), EC 3.1.1.5
   2-Acyl-sn-glycero-3-phosphoethanolamine (n-C18:0) + H2O => sn-Glycero-3-phosphoethanolamine + H+ + octadecanoate (n-C18:0)  (cytoplasm)
   Genes: Paeniclostridium_sordellii_R32921__.RAST.CDS.887
   MetaNetX MNXR69371

144. Lysophospholipase L2 (2-acylglycerophosphoethanolamine, n-C18:1), EC 3.1.1.5
   2-Acyl-sn-glycero-3-phosphoethanolamine (n-C18:1) + H2O => sn-Glycero-3-phosphoethanolamine + H+ + octadecenoate (n-C18:1)  (cytoplasm)
   Genes: Paeniclostridium_sordellii_R32921__.RAST.CDS.887
   MetaNetX MNXR94220

145. Lysophospholipase L2 (2-acylglycerophosphoglycerol, n-C12:0), EC 3.1.1.5
   2-Acyl-sn-glycero-3-phosphoglycerol (n-C12:0) + H2O => laurate + Glycerophosphoglycerol + H+  (cytoplasm)
   Genes: Paeniclostridium_sordellii_R32921__.RAST.CDS.887
   MetaNetX MNXR94221

146. Lysophospholipase L2 (2-acylglycerophosphoglycerol, n-C14:0), EC 3.1.1.5
   2-Acyl-sn-glycero-3-phosphoglycerol (n-C14:0) + H2O => Glycerophosphoglycerol + H+ + tetradecanoate (n-C14:0)  (cytoplasm)
   Genes: Paeniclostridium_sordellii_R32921__.RAST.CDS.887
   MetaNetX MNXR94222

147. Lysophospholipase L2 (2-acylglycerophosphoglycerol, n-C14:1), EC 3.1.1.5
   2-Acyl-sn-glycero-3-phosphoglycerol (n-C14:1) + H2O => Glycerophosphoglycerol + H+ + tetradecenoate (n-C14:1)  (cytoplasm)
   Genes: Paeniclostridium_sordellii_R32921__.RAST.CDS.887
   MetaNetX MNXR94223

148. Lysophospholipase L2 (2-acylglycerophosphoglycerol, n-C16:0), EC 3.1.1.5
   2-Acyl-sn-glycero-3-phosphoglycerol (n-C16:0) + H2O => Glycerophosphoglycerol + H+ + Hexadecanoate (n-C16:0)  (cytoplasm)
   Genes: Paeniclostridium_sordellii_R32921__.RAST.CDS.887
   MetaNetX MNXR94224

149. Lysophospholipase L2 (2-acylglycerophosphoglycerol, n-C16:1), EC 3.1.1.5
   2-Acyl-sn-glycero-3-phosphoglycerol (n-C16:1) + H2O => Glycerophosphoglycerol + H+ + Hexadecenoate (n-C16:1)  (cytoplasm)
   Genes: Paeniclostridium_sordellii_R32921__.RAST.CDS.887
   MetaNetX MNXR94225

150. Lysophospholipase L2 (2-acylglycerophosphoglycerol, n-C18:0), EC 3.1.1.5
   2-Acyl-sn-glycero-3-phosphoglycerol (n-C18:0) + H2O => Glycerophosphoglycerol + H+ + octadecanoate (n-C18:0)  (cytoplasm)
   Genes: Paeniclostridium_sordellii_R32921__.RAST.CDS.887
   MetaNetX MNXR94226

151. Lysophospholipase L2 (2-acylglycerophosphoglycerol, n-C18:1), EC 3.1.1.5
   2-Acyl-sn-glycero-3-phosphoglycerol (n-C18:1) + H2O => Glycerophosphoglycerol + H+ + octadecenoate (n-C18:1)  (cytoplasm)
   Genes: Paeniclostridium_sordellii_R32921__.RAST.CDS.887
   MetaNetX MNXR94227